Histidine biosynthesis in Candidatus Kinetoplastibacterium desouzaii TCC079E

Genome GCF_000340795.1 (Betaproteobacteria); 9 of 11 orthologous groups present.

- PrsA, Phosphoribosylpyrophosphate synthetase (COG0462; EC 2.7.6.1): CDSE_RS00495 (WP_041186194.1, 315 aa)
  D-ribose 5-phosphate + ATP = 5-phospho-alpha-D-ribose 1-diphosphate + AMP + H(+)
- HisG, ATP phosphoribosyltransferase (COG0040; EC 2.4.2.17): CDSE_RS00130 (WP_015395997.1, 221 aa)
  1-(5-phospho-beta-D-ribosyl)-ATP + diphosphate = 5-phospho-alpha-D-ribose 1-diphosphate + ATP
- HisI2, Phosphoribosyl-ATP pyrophosphohydrolase (COG0140; EC 3.6.1.31): CDSE_RS00090 (WP_015395989.1, 118 aa)
  1-(5-phospho-beta-D-ribosyl)-ATP + H2O = 1-(5-phospho-beta-D-ribosyl)-5'-AMP + diphosphate + H(+)
- HisI1, Phosphoribosyl-AMP cyclohydrolase (COG0139; EC 3.5.4.19): CDSE_RS00095 (WP_015395990.1, 146 aa)
  1-(5-phospho-beta-D-ribosyl)-5'-AMP + H2O = 1-(5-phospho-beta-D-ribosyl)-5-[(5-phospho-beta-D-ribosylamino)methylideneamino]imidazole-4-carboxamide
- HisA, Phosphoribosylformimino-5-aminoimidazole carboxamide ribonucleotide (ProFAR) isomerase (COG0106; EC 5.3.1.16): CDSE_RS00105 (WP_015395992.1, 246 aa)
  1-(5-phospho-beta-D-ribosyl)-5-[(5-phospho-beta-D-ribosylamino)methylideneamino]imidazole-4-carboxamide = 5-[(5-phospho-1-deoxy-D-ribulos-1-ylimino)methylamino]-1-(5-phospho-beta-D-ribosyl)imidazole-4-carboxamide
- HisF, Imidazole glycerol-phosphate, synthase subunit (COG0107; EC 4.3.2.10): CDSE_RS00100 (WP_015395991.1, 260 aa)
  5-[(5-phospho-1-deoxy-D-ribulos-1-ylimino)methylamino]-1-(5-phospho-beta-D-ribosyl)imidazole-4-carboxamide + L-glutamine = D-erythro-1-(imidazol-4-yl)glycerol 3-phosphate + 5-amino-1-(5-phospho-beta-D-ribosyl)imidazole-4-carboxamide + L-glutamate + H(+)
- HisH, Imidazole glycerol-phosphate synthase, glutamine amidotransferase subunit (COG0118; EC 4.3.2.10): CDSE_RS00110 (WP_015395993.1, 223 aa)
  5-[(5-phospho-1-deoxy-D-ribulos-1-ylimino)methylamino]-1-(5-phospho-beta-D-ribosyl)imidazole-4-carboxamide + L-glutamine = D-erythro-1-(imidazol-4-yl)glycerol 3-phosphate + 5-amino-1-(5-phospho-beta-D-ribosyl)imidazole-4-carboxamide + L-glutamate + H(+)
- HisB2, Imidazole glycerol-phosphate dehydratase (COG0131; EC 4.2.1.19): CDSE_RS00115 (WP_015395994.1, 195 aa)
  D-erythro-1-(imidazol-4-yl)glycerol 3-phosphate = 3-(imidazol-4-yl)-2-oxopropyl phosphate + H2O
- HisD, Histidinol dehydrogenase (COG0141; EC 1.1.1.23): CDSE_RS00125 (WP_041186235.1, 437 aa)
  L-histidinol + 2 NAD(+) + H2O = L-histidine + 2 NADH + 3 H(+)
Not found in this genome: HisB1/GmhB (COG0241), HIS2 (COG1387)
